Pathway: Glycerophospholipid metabolism - Pseudoalteromonas issachenkonii
KEGG pathway pia00564
Organism: Pseudoalteromonas issachenkonii (Prokaryotes > Bacteria > other Gammaproteobacteria > Pseudoalteromonas)
The steps and any description are KEGG's general ones. This genome's genes are matched to them by orthology.
Only part of this genome's gene assignments is listed here.
Class: Metabolism > Lipid metabolism

[Phosphatidylethanolamine (PE) biosynthesis, PA => PS => PE (module M00093, complete in this genome)]
1. Phosphatidate => CDP-diacylglycerol. CTP + Phosphatidate <=> Diphosphate + CDP-diacylglycerol (R01799, EC 2.7.7.41). Catalysed by phosphatidate cytidylyltransferase: PI2015_2047.
2. CDP-diacylglycerol => Phosphatidylserine. CDP-diacylglycerol + L-Serine <=> CMP + Phosphatidylserine (R01800, EC 2.7.8.8). Catalysed by CDP-diacylglycerol---serine O-phosphatidyltransferase: PI2015_1278.
3. Phosphatidylserine => Phosphatidylethanolamine. Reaction R02055.

[Further reactions]
* sn-Glycerol 3-phosphate <=> Glycerone phosphate. sn-Glycerol 3-phosphate + NAD+ <=> Glycerone phosphate + NADH + H+ (R00842, EC 1.1.1.94). Catalysed by glycerol-3-phosphate dehydrogenase (NAD(P)+): PI2015_2659.
* sn-Glycerol 3-phosphate <=> Glycerone phosphate. sn-Glycerol 3-phosphate + NADP+ <=> Glycerone phosphate + NADPH + H+ (R00844, EC 1.1.1.94). Catalysed by glycerol-3-phosphate dehydrogenase (NAD(P)+): PI2015_2659.
* Ethanolamine <=> Acetaldehyde. Ethanolamine <=> Acetaldehyde + Ammonia (R00749, EC 4.3.1.7). Catalysed by ethanolamine ammonia-lyase large subunit: PI2015_3169.

[Modules complete in this genome]
* Phosphatidylethanolamine (PE) biosynthesis, PA => PS => PE (M00093)
